A KEGG organism pathway
Organism: Fusobacterium hwasookii (Prokaryotes > Bacteria > Fusobacteriota > Fusobacterium)
Projected from a reference pathway through KEGG orthologs, so not all of it need apply to this organism.

Genes
* RN87_09685: hypothetical protein [K12340]
* RN87_02445: general secretion pathway protein GspD [K02453]
* RN87_02400: general secretion pathway protein GspE [K02454; EC 7.4.2.8]
* RN87_06390: preprotein translocase subunit SecD [K03072]
* RN87_06395: preprotein translocase subunit SecF [K03074]
* RN87_02585: preprotein translocase subunit SecE [K03073]
* RN87_05670: preprotein translocase subunit SecG [K03075]
* RN87_00675: preprotein translocase subunit SecY [K03076]
* RN87_10735: preprotein translocase subunit YajC [K03210]
* RN87_02225: hypothetical protein [K03217]
* secA (RN87_01150): preprotein translocase subunit SecA [K03070; EC 7.4.2.8]
* RN87_08375: cell division protein FtsY [K03110]
* RN87_04725: signal recognition particle [K03106; EC 3.6.5.4]
* RN87_11570: conjugal transfer protein TraG [K03205; EC 7.4.2.8]

This pathway is Bacterial secretion system - Fusobacterium hwasookii.
KEGG pathway fhw03070
Class: Environmental Information Processing > Membrane transport

Gram-negative bacteria secrete a wide range of proteins whose functions include biogenesis of organelles, such as pilli and flagella, nutrient acquisition, virulence, and efflux of drugs and other toxins. Six distinct secretion systems have been shown to mediate protein export through the inner and outer membranes of Gram-negative bacteria. These pathways are highly conserved throughout the Gram-negative bacterial species. In Gram-positive bacteria, secreted proteins are commonly translocated across the single membrane by the Sec pathway or the two-arginine (Tat) pathway.
